One subsystem of EMBL GEMs Shewanella psychrophila WP2, a genome-scale metabolic model of Shewanella psychrophila WP2: 3 reactions and 1 gene.
The model file names no subsystems; reactions are grouped by the subsystem or pathway that their identifiers have in BiGG, VMH, KEGG or MetaCyc, so a group may be only a fragment of its pathway.

reaction | equation | compartment | EC | gene rule | PMID
Quinon:iron(III) oxidoreductase | 2 Fe3+ [extracellular space] + Ubiquinol [cytosol] → 2 Fe2+ [extracellular space] + 2 H+ [extracellular space] + Ubiquinone [cytosol] | several | - | - | -
Cytochrome b Cytochrome c electron transfer | Ferrocytochrome c C42H53FeN8O6S2 + Ferricytochrome c ⇌ Ferricytochrome b + Ferrocytochrome C | cytosol | - | WP_077751888.1 | -
Cytochrome b Menaquinone oxidoreductase | Menaquinol 8 [cytosol] + 2 Ferricytochrome b [cytosol] → Menaquinone 8 [cytosol] + 2 H+ [periplasm] + 2 Ferrocytochrome c C42H53FeN8O6S2 [cytosol] | several | - | - | -

Subsystem: Energy Metabolism